Organism: Oryza sativa Japonica Group
Source: PlantRegMap (part 2 of 2)

Genes with the motif in their promoter, continued:
LOC_Os06g08740, LOC_Os06g09630, LOC_Os06g09790, LOC_Os06g10010, LOC_Os06g10070, LOC_Os06g10100, LOC_Os06g10320, LOC_Os06g10450, LOC_Os06g10540, LOC_Os06g10750, LOC_Os06g10760, LOC_Os06g10900, LOC_Os06g11070, LOC_Os06g11740, LOC_Os06g12030, LOC_Os06g12450, LOC_Os06g12800, LOC_Os06g13060, LOC_Os06g13330, LOC_Os06g13420, LOC_Os06g13580, LOC_Os06g13610, LOC_Os06g13730, LOC_Os06g13800, LOC_Os06g13950,
LOC_Os06g13999, LOC_Os06g14060, LOC_Os06g14930, LOC_Os06g15060, LOC_Os06g15200, LOC_Os06g15210, LOC_Os06g15990, LOC_Os06g16480, LOC_Os06g16810, LOC_Os06g16860, LOC_Os06g17380, LOC_Os06g17500, LOC_Os06g17610, LOC_Os06g17690, LOC_Os06g17760, LOC_Os06g18010, LOC_Os06g18100, LOC_Os06g19090, LOC_Os06g19230, LOC_Os06g19320, LOC_Os06g19460, LOC_Os06g19470, LOC_Os06g19630, LOC_Os06g19780, LOC_Os06g20070,
LOC_Os06g20370, LOC_Os06g20680, LOC_Os06g20730, LOC_Os06g21840, LOC_Os06g22030, LOC_Os06g22210, LOC_Os06g22690, LOC_Os06g22820, LOC_Os06g23900, LOC_Os06g24320, LOC_Os06g24550, LOC_Os06g24620, LOC_Os06g24630, LOC_Os06g25240, LOC_Os06g25830, LOC_Os06g26290, LOC_Os06g27410, LOC_Os06g27520, LOC_Os06g27550, LOC_Os06g27760, LOC_Os06g27920, LOC_Os06g28570, LOC_Os06g28580, LOC_Os06g28800, LOC_Os06g28960,
LOC_Os06g29270, LOC_Os06g29320, LOC_Os06g29490, LOC_Os06g29830, LOC_Os06g30290, LOC_Os06g30780, LOC_Os06g30920, LOC_Os06g31100, LOC_Os06g31370, LOC_Os06g31410, LOC_Os06g31450, LOC_Os06g31470, LOC_Os06g31630, LOC_Os06g31720, LOC_Os06g32200, LOC_Os06g32220, LOC_Os06g32420, LOC_Os06g32780, LOC_Os06g33370, LOC_Os06g33970, LOC_Os06g34550, LOC_Os06g35900, LOC_Os06g36220, LOC_Os06g36230, LOC_Os06g36270,
LOC_Os06g36400, LOC_Os06g36490, LOC_Os06g36500, LOC_Os06g36970, LOC_Os06g37010, LOC_Os06g37280, LOC_Os06g37560, LOC_Os06g37760, LOC_Os06g37810, LOC_Os06g37980, LOC_Os06g38130, LOC_Os06g39140, LOC_Os06g39210, LOC_Os06g39370, LOC_Os06g39480, LOC_Os06g39560, LOC_Os06g39590, LOC_Os06g39880, LOC_Os06g40310, LOC_Os06g40430, LOC_Os06g40440, LOC_Os06g40940, LOC_Os06g41010, LOC_Os06g41110, LOC_Os06g41380,
LOC_Os06g41540, LOC_Os06g41650, LOC_Os06g41770, LOC_Os06g41810, LOC_Os06g42070, LOC_Os06g42160, LOC_Os06g42210, LOC_Os06g42220, LOC_Os06g42550, LOC_Os06g42580, LOC_Os06g42640, LOC_Os06g42650, LOC_Os06g42810, LOC_Os06g42824, LOC_Os06g42840, LOC_Os06g42970, LOC_Os06g43550, LOC_Os06g43810, LOC_Os06g43870, LOC_Os06g43875, LOC_Os06g43890, LOC_Os06g43900, LOC_Os06g43990, LOC_Os06g44140, LOC_Os06g44330,
LOC_Os06g44370, LOC_Os06g44380, LOC_Os06g44450, LOC_Os06g44620, LOC_Os06g44630, LOC_Os06g45000, LOC_Os06g45140, LOC_Os06g45330, LOC_Os06g45570, LOC_Os06g45980, LOC_Os06g46190, LOC_Os06g46430, LOC_Os06g46680, LOC_Os06g46700, LOC_Os06g46754, LOC_Os06g46770, LOC_Os06g47080, LOC_Os06g47120, LOC_Os06g47130, LOC_Os06g47140, LOC_Os06g47620, LOC_Os06g47730, LOC_Os06g47900, LOC_Os06g48130, LOC_Os06g48150,
LOC_Os06g48230, LOC_Os06g48235, LOC_Os06g48540, LOC_Os06g48650, LOC_Os06g48760, LOC_Os06g48830, LOC_Os06g48889, LOC_Os06g49420, LOC_Os06g49550, LOC_Os06g51150, LOC_Os06g51170, LOC_Os06g51560, LOC_Os07g01060, LOC_Os07g01250, LOC_Os07g01820, LOC_Os07g02090, LOC_Os07g02340, LOC_Os07g02540, LOC_Os07g02910, LOC_Os07g02930, LOC_Os07g03080, LOC_Os07g03130, LOC_Os07g03200, LOC_Os07g03220, LOC_Os07g04050,
LOC_Os07g04150, LOC_Os07g04220, LOC_Os07g04450, LOC_Os07g04650, LOC_Os07g04690, LOC_Os07g04740, LOC_Os07g05230, LOC_Os07g05240, LOC_Os07g05610, LOC_Os07g05740, LOC_Os07g05810, LOC_Os07g06060, LOC_Os07g06070, LOC_Os07g06490, LOC_Os07g06850, LOC_Os07g07240, LOC_Os07g07340, LOC_Os07g07350, LOC_Os07g07400, LOC_Os07g07490, LOC_Os07g07550, LOC_Os07g07570, LOC_Os07g07654, LOC_Os07g07709, LOC_Os07g07974,
LOC_Os07g08410, LOC_Os07g08460, LOC_Os07g08760, LOC_Os07g08790, LOC_Os07g09050, LOC_Os07g09060, LOC_Os07g09160, LOC_Os07g09400, LOC_Os07g09450, LOC_Os07g09490, LOC_Os07g09690, LOC_Os07g10040, LOC_Os07g10480, LOC_Os07g10770, LOC_Os07g10890, LOC_Os07g11000, LOC_Os07g12250, LOC_Os07g12480, LOC_Os07g13090, LOC_Os07g13330, LOC_Os07g13500, LOC_Os07g13590, LOC_Os07g13690, LOC_Os07g13770, LOC_Os07g14810,
LOC_Os07g14840, LOC_Os07g15110, LOC_Os07g15280, LOC_Os07g15430, LOC_Os07g15710, LOC_Os07g16470, LOC_Os07g16540, LOC_Os07g16660, LOC_Os07g16780, LOC_Os07g16840, LOC_Os07g17640, LOC_Os07g17900, LOC_Os07g17990, LOC_Os07g18140, LOC_Os07g18180, LOC_Os07g18290, LOC_Os07g18340, LOC_Os07g18360, LOC_Os07g20450, LOC_Os07g20740, LOC_Os07g20780, LOC_Os07g20790, LOC_Os07g22224, LOC_Os07g22830, LOC_Os07g23030,
LOC_Os07g23050, LOC_Os07g23270, LOC_Os07g23560, LOC_Os07g23580, LOC_Os07g23690, LOC_Os07g23740, LOC_Os07g23830, LOC_Os07g24220, LOC_Os07g24630, LOC_Os07g24970, LOC_Os07g25340, LOC_Os07g25910, LOC_Os07g26290, LOC_Os07g26360, LOC_Os07g26450, LOC_Os07g26520, LOC_Os07g26600, LOC_Os07g26730, LOC_Os07g27040, LOC_Os07g27290, LOC_Os07g27410, LOC_Os07g27430, LOC_Os07g27490, LOC_Os07g27540, LOC_Os07g27630,
LOC_Os07g27860, LOC_Os07g28030, LOC_Os07g28360, LOC_Os07g28410, LOC_Os07g28460, LOC_Os07g28550, LOC_Os07g28940, LOC_Os07g29190, LOC_Os07g29220, LOC_Os07g29240, LOC_Os07g29300, LOC_Os07g29320, LOC_Os07g29380, LOC_Os07g29420, LOC_Os07g29430, LOC_Os07g29440, LOC_Os07g29450, LOC_Os07g29620, LOC_Os07g29750, LOC_Os07g29950, LOC_Os07g30650, LOC_Os07g30774, LOC_Os07g30810, LOC_Os07g30930, LOC_Os07g31090,
LOC_Os07g31100, LOC_Os07g31260, LOC_Os07g31270, LOC_Os07g31430, LOC_Os07g31490, LOC_Os07g31850, LOC_Os07g31940, LOC_Os07g32412, LOC_Os07g32420, LOC_Os07g32560, LOC_Os07g33050, LOC_Os07g33170, LOC_Os07g33180, LOC_Os07g33270, LOC_Os07g33280, LOC_Os07g34730, LOC_Os07g34740, LOC_Os07g35270, LOC_Os07g35335, LOC_Os07g35340, LOC_Os07g35840, LOC_Os07g35960, LOC_Os07g36100, LOC_Os07g36140, LOC_Os07g36820,
LOC_Os07g37000, LOC_Os07g37010, LOC_Os07g37140, LOC_Os07g37410, LOC_Os07g37420, LOC_Os07g37600, LOC_Os07g37660, LOC_Os07g38020, LOC_Os07g38070, LOC_Os07g38090, LOC_Os07g38710, LOC_Os07g38830, LOC_Os07g38980, LOC_Os07g39350, LOC_Os07g39480, LOC_Os07g39570, LOC_Os07g39870, LOC_Os07g39920, LOC_Os07g40040, LOC_Os07g40130, LOC_Os07g40260, LOC_Os07g40470, LOC_Os07g40550, LOC_Os07g40820, LOC_Os07g41090,
LOC_Os07g41180, LOC_Os07g41190, LOC_Os07g41220, LOC_Os07g41330, LOC_Os07g41370, LOC_Os07g41420, LOC_Os07g41600, LOC_Os07g41740, LOC_Os07g41960, LOC_Os07g42200, LOC_Os07g42220, LOC_Os07g42260, LOC_Os07g42632, LOC_Os07g42800, LOC_Os07g42910, LOC_Os07g42950, LOC_Os07g42994, LOC_Os07g43020, LOC_Os07g43170, LOC_Os07g43360, LOC_Os07g43390, LOC_Os07g43560, LOC_Os07g44080, LOC_Os07g44610, LOC_Os07g44830,
LOC_Os07g44880, LOC_Os07g44980, LOC_Os07g45280, LOC_Os07g45600, LOC_Os07g46150, LOC_Os07g46470, LOC_Os07g46540, LOC_Os07g47350, LOC_Os07g47480, LOC_Os07g47630, LOC_Os07g47700, LOC_Os07g47900, LOC_Os07g47910, LOC_Os07g48100, LOC_Os07g48160, LOC_Os07g48190, LOC_Os07g48490, LOC_Os07g48510, LOC_Os07g48640, LOC_Os07g48820, LOC_Os07g48890, LOC_Os07g49210, LOC_Os08g01270, LOC_Os08g01350, LOC_Os08g01610,
LOC_Os08g01680, LOC_Os08g01940, LOC_Os08g02120, LOC_Os08g02204, LOC_Os08g02210, LOC_Os08g02420, LOC_Os08g02430, LOC_Os08g02590, LOC_Os08g02690, LOC_Os08g02920, LOC_Os08g03280, LOC_Os08g03620, LOC_Os08g03650, LOC_Os08g03840, LOC_Os08g03870, LOC_Os08g04110, LOC_Os08g04150, LOC_Os08g04390, LOC_Os08g04530, LOC_Os08g04550, LOC_Os08g04580, LOC_Os08g04620, LOC_Os08g04760, LOC_Os08g04780, LOC_Os08g04790,
LOC_Os08g04939, LOC_Os08g05300, LOC_Os08g05490, LOC_Os08g05540, LOC_Os08g05550, LOC_Os08g05660, LOC_Os08g05840, LOC_Os08g06020, LOC_Os08g06120, LOC_Os08g06450, LOC_Os08g06460, LOC_Os08g06810, LOC_Os08g07000, LOC_Os08g07200, LOC_Os08g08810, LOC_Os08g08860, LOC_Os08g09230, LOC_Os08g09260, LOC_Os08g09270, LOC_Os08g09320, LOC_Os08g09370, LOC_Os08g09540, LOC_Os08g09570, LOC_Os08g09660, LOC_Os08g09780,
LOC_Os08g09850, LOC_Os08g09930, LOC_Os08g10030, LOC_Os08g10140, LOC_Os08g10150, LOC_Os08g10520, LOC_Os08g10530, LOC_Os08g10690, LOC_Os08g10790, LOC_Os08g10900, LOC_Os08g11020, LOC_Os08g11170, LOC_Os08g11620, LOC_Os08g11900, LOC_Os08g11920, LOC_Os08g11970, LOC_Os08g12080, LOC_Os08g12360, LOC_Os08g13390, LOC_Os08g13530, LOC_Os08g14430, LOC_Os08g14450, LOC_Os08g14550, LOC_Os08g14580, LOC_Os08g14780,
LOC_Os08g15460, LOC_Os08g15560, LOC_Os08g15670, LOC_Os08g16130, LOC_Os08g16300, LOC_Os08g16570, LOC_Os08g16670, LOC_Os08g17370, LOC_Os08g18070, LOC_Os08g18110, LOC_Os08g19140, LOC_Os08g19210, LOC_Os08g19640, LOC_Os08g19730, LOC_Os08g19960, LOC_Os08g20750, LOC_Os08g20820, LOC_Os08g21260, LOC_Os08g21280, LOC_Os08g21350, LOC_Os08g21450, LOC_Os08g21500, LOC_Os08g21660, LOC_Os08g21670, LOC_Os08g21770,
LOC_Os08g21810, LOC_Os08g21950, LOC_Os08g22170, LOC_Os08g22330, LOC_Os08g22600, LOC_Os08g22660, LOC_Os08g22680, LOC_Os08g22740, LOC_Os08g22780, LOC_Os08g22920, LOC_Os08g23030, LOC_Os08g23060, LOC_Os08g23100, LOC_Os08g23110, LOC_Os08g23240, LOC_Os08g23500, LOC_Os08g23530, LOC_Os08g23700, LOC_Os08g24380, LOC_Os08g24530, LOC_Os08g24850, LOC_Os08g25140, LOC_Os08g25230, LOC_Os08g25270, LOC_Os08g25280,
LOC_Os08g25310, LOC_Os08g25340, LOC_Os08g25540, LOC_Os08g25720, LOC_Os08g25820, LOC_Os08g25990, LOC_Os08g26030, LOC_Os08g26200, LOC_Os08g26390, LOC_Os08g26470, LOC_Os08g26480, LOC_Os08g26630, LOC_Os08g26890, LOC_Os08g26920, LOC_Os08g27710, LOC_Os08g27850, LOC_Os08g28100, LOC_Os08g29124, LOC_Os08g29150, LOC_Os08g29430, LOC_Os08g29470, LOC_Os08g29690, LOC_Os08g29780, LOC_Os08g30380, LOC_Os08g30460,
LOC_Os08g30690, LOC_Os08g30730, LOC_Os08g30740, LOC_Os08g31560, LOC_Os08g31730, LOC_Os08g32570, LOC_Os08g32680, LOC_Os08g33082, LOC_Os08g33120, LOC_Os08g33160, LOC_Os08g33370, LOC_Os08g33440, LOC_Os08g33730, LOC_Os08g33810, LOC_Os08g34200, LOC_Os08g34380, LOC_Os08g34560, LOC_Os08g34660, LOC_Os08g34940, LOC_Os08g35110, LOC_Os08g35530, LOC_Os08g35680, LOC_Os08g35910, LOC_Os08g35920, LOC_Os08g36120,
LOC_Os08g36750, LOC_Os08g36920, LOC_Os08g37310, LOC_Os08g37380, LOC_Os08g37456, LOC_Os08g37605, LOC_Os08g37960, LOC_Os08g38070, LOC_Os08g38140, LOC_Os08g38220, LOC_Os08g38330, LOC_Os08g38410, LOC_Os08g38450, LOC_Os08g38720, LOC_Os08g39060, LOC_Os08g39090, LOC_Os08g39300, LOC_Os08g39380, LOC_Os08g39980, LOC_Os08g40080, LOC_Os08g40410, LOC_Os08g40510, LOC_Os08g40555, LOC_Os08g40750, LOC_Os08g40850,
LOC_Os08g40860, LOC_Os08g40890, LOC_Os08g40930, LOC_Os08g40970, LOC_Os08g41010, LOC_Os08g41340, LOC_Os08g41350, LOC_Os08g41400, LOC_Os08g41860, LOC_Os08g41880, LOC_Os08g42060, LOC_Os08g42110, LOC_Os08g42180, LOC_Os08g42370, LOC_Os08g42590, LOC_Os08g42610, LOC_Os08g43010, LOC_Os08g43020, LOC_Os08g43160, LOC_Os08g43230, LOC_Os08g43250, LOC_Os08g43380, LOC_Os08g43400, LOC_Os08g43580, LOC_Os08g44050,
LOC_Os08g44560, LOC_Os08g44730, LOC_Os08g44860, LOC_Os08g44900, LOC_Os09g01160, LOC_Os09g01200, LOC_Os09g01280, LOC_Os09g01310, LOC_Os09g01620, LOC_Os09g01680, LOC_Os09g01690, LOC_Os09g02214, LOC_Os09g02470, LOC_Os09g03120, LOC_Os09g03250, LOC_Os09g03260, LOC_Os09g03300, LOC_Os09g03450, LOC_Os09g03540, LOC_Os09g03670, LOC_Os09g04140, LOC_Os09g04310, LOC_Os09g06300, LOC_Os09g06360, LOC_Os09g06420,
LOC_Os09g06900, LOC_Os09g07190, LOC_Os09g07490, LOC_Os09g07800, LOC_Os09g07900, LOC_Os09g09130, LOC_Os09g09360, LOC_Os09g09380, LOC_Os09g09690, LOC_Os09g10180, LOC_Os09g10730, LOC_Os09g11240, LOC_Os09g11540, LOC_Os09g12300, LOC_Os09g12310, LOC_Os09g12600, LOC_Os09g12910, LOC_Os09g13420, LOC_Os09g13450, LOC_Os09g13530, LOC_Os09g13920, LOC_Os09g14190, LOC_Os09g14340, LOC_Os09g14550, LOC_Os09g14600,
LOC_Os09g14840, LOC_Os09g14910, LOC_Os09g15400, LOC_Os09g15420, LOC_Os09g15430, LOC_Os09g15835, LOC_Os09g15870, LOC_Os09g16130, LOC_Os09g16440, LOC_Os09g16490, LOC_Os09g17770, LOC_Os09g17930, LOC_Os09g18400, LOC_Os09g19150, LOC_Os09g19580, LOC_Os09g19640, LOC_Os09g19690, LOC_Os09g19840, LOC_Os09g19850, LOC_Os09g19910, LOC_Os09g19920, LOC_Os09g20340, LOC_Os09g20350, LOC_Os09g20370, LOC_Os09g20480,
LOC_Os09g20490, LOC_Os09g20500, LOC_Os09g20660, LOC_Os09g20890, LOC_Os09g20930, LOC_Os09g21410, LOC_Os09g21630, LOC_Os09g21919, LOC_Os09g21930, LOC_Os09g23110, LOC_Os09g23150, LOC_Os09g23595, LOC_Os09g23650, LOC_Os09g23660, LOC_Os09g23700, LOC_Os09g23730, LOC_Os09g23850, LOC_Os09g24320, LOC_Os09g24600, LOC_Os09g24640, LOC_Os09g24970, LOC_Os09g25570, LOC_Os09g25640, LOC_Os09g25730, LOC_Os09g26390,
LOC_Os09g26700, LOC_Os09g26820, LOC_Os09g27060, LOC_Os09g27270, LOC_Os09g27330, LOC_Os09g27460, LOC_Os09g27470, LOC_Os09g27740, LOC_Os09g27830, LOC_Os09g28090, LOC_Os09g28530, LOC_Os09g29110, LOC_Os09g29370, LOC_Os09g29430, LOC_Os09g29850, LOC_Os09g29980, LOC_Os09g30000, LOC_Os09g30170, LOC_Os09g30446, LOC_Os09g31280, LOC_Os09g31380, LOC_Os09g31454, LOC_Os09g31970, LOC_Os09g32050, LOC_Os09g32240,
LOC_Os09g32250, LOC_Os09g32690, LOC_Os09g32700, LOC_Os09g33700, LOC_Os09g33830, LOC_Os09g33980, LOC_Os09g34100, LOC_Os09g34130, LOC_Os09g34170, LOC_Os09g34330, LOC_Os09g34950, LOC_Os09g35640, LOC_Os09g35900, LOC_Os09g36000, LOC_Os09g36010, LOC_Os09g36270, LOC_Os09g36660, LOC_Os09g36670, LOC_Os09g36860, LOC_Os09g36910, LOC_Os09g36950, LOC_Os09g37012, LOC_Os09g37390, LOC_Os09g37480, LOC_Os09g37490,
LOC_Os09g37510, LOC_Os09g37910, LOC_Os09g38020, LOC_Os09g38340, LOC_Os09g38400, LOC_Os09g38890, LOC_Os09g39390, LOC_Os09g39960, LOC_Os09g39970, LOC_Os09g40085, LOC_Os10g01770, LOC_Os10g02100, LOC_Os10g02140, LOC_Os10g02630, LOC_Os10g02900, LOC_Os10g03180, LOC_Os10g03270, LOC_Os10g03420, LOC_Os10g03550, LOC_Os10g03770, LOC_Os10g04010, LOC_Os10g04110, LOC_Os10g05050, LOC_Os10g05220, LOC_Os10g05230,
LOC_Os10g05360, LOC_Os10g05695, LOC_Os10g05730, LOC_Os10g06450, LOC_Os10g07080, LOC_Os10g07440, LOC_Os10g07556, LOC_Os10g08006, LOC_Os10g08110, LOC_Os10g08400, LOC_Os10g08550, LOC_Os10g08800, LOC_Os10g08840, LOC_Os10g08980, LOC_Os10g09030, LOC_Os10g09260, LOC_Os10g09529, LOC_Os10g09950, LOC_Os10g10020, LOC_Os10g10890, LOC_Os10g10904, LOC_Os10g10929, LOC_Os10g11100, LOC_Os10g11680, LOC_Os10g11920,
LOC_Os10g12240, LOC_Os10g12548, LOC_Os10g13360, LOC_Os10g14940, LOC_Os10g15079, LOC_Os10g16620, LOC_Os10g16800, LOC_Os10g17370, LOC_Os10g18330, LOC_Os10g18470, LOC_Os10g18710, LOC_Os10g18840, LOC_Os10g20210, LOC_Os10g20250, LOC_Os10g20630, LOC_Os10g20690, LOC_Os10g21110, LOC_Os10g21180, LOC_Os10g21440, LOC_Os10g21574, LOC_Os10g22030, LOC_Os10g22039, LOC_Os10g22330, LOC_Os10g22580, LOC_Os10g22680,
LOC_Os10g22750, LOC_Os10g23004, LOC_Os10g23860, LOC_Os10g23884, LOC_Os10g24090, LOC_Os10g24240, LOC_Os10g24350, LOC_Os10g24530, LOC_Os10g24600, LOC_Os10g24610, LOC_Os10g24850, LOC_Os10g24900, LOC_Os10g25060, LOC_Os10g25230, LOC_Os10g25360, LOC_Os10g25450, LOC_Os10g26190, LOC_Os10g26240, LOC_Os10g26410, LOC_Os10g26990, LOC_Os10g27050, LOC_Os10g27120, LOC_Os10g27270, LOC_Os10g27350, LOC_Os10g27460,
LOC_Os10g27470, LOC_Os10g28190, LOC_Os10g28480, LOC_Os10g28580, LOC_Os10g28690, LOC_Os10g29260, LOC_Os10g29300, LOC_Os10g29310, LOC_Os10g29320, LOC_Os10g29610, LOC_Os10g29690, LOC_Os10g30220, LOC_Os10g30280, LOC_Os10g30450, LOC_Os10g30580, LOC_Os10g30750, LOC_Os10g30850, LOC_Os10g31030, LOC_Os10g31050, LOC_Os10g31760, LOC_Os10g31770, LOC_Os10g32100, LOC_Os10g32150, LOC_Os10g32240, LOC_Os10g32444,
LOC_Os10g33270, LOC_Os10g33450, LOC_Os10g33750, LOC_Os10g33800, LOC_Os10g33920, LOC_Os10g33940, LOC_Os10g34260, LOC_Os10g34320, LOC_Os10g34330, LOC_Os10g34400, LOC_Os10g34500, LOC_Os10g34704, LOC_Os10g35050, LOC_Os10g35110, LOC_Os10g35220, LOC_Os10g35280, LOC_Os10g35310, LOC_Os10g35630, LOC_Os10g35840, LOC_Os10g36280, LOC_Os10g36810, LOC_Os10g36880, LOC_Os10g36984, LOC_Os10g37190, LOC_Os10g37480,
LOC_Os10g37880, LOC_Os10g37899, LOC_Os10g37970, LOC_Os10g38060, LOC_Os10g38100, LOC_Os10g38900, LOC_Os10g39200, LOC_Os10g39210, LOC_Os10g39220, LOC_Os10g39540, LOC_Os10g39720, LOC_Os10g39810, LOC_Os10g39870, LOC_Os10g40080, LOC_Os10g40200, LOC_Os10g40540, LOC_Os10g40550, LOC_Os10g40555, LOC_Os10g40590, LOC_Os10g40640, LOC_Os10g40920, LOC_Os10g41070, LOC_Os10g41090, LOC_Os10g41150, LOC_Os10g41180,
LOC_Os10g41190, LOC_Os10g41230, LOC_Os10g41240, LOC_Os10g41340, LOC_Os10g41490, LOC_Os10g41510, LOC_Os10g41650, LOC_Os10g41820, LOC_Os10g41880, LOC_Os10g41960, LOC_Os10g42100, LOC_Os10g42170, LOC_Os10g42190, LOC_Os10g42240, LOC_Os10g42490, LOC_Os10g42860, LOC_Os10g42940, LOC_Os11g01670, LOC_Os11g02110, LOC_Os11g02360, LOC_Os11g02840, LOC_Os11g02850, LOC_Os11g03050, LOC_Os11g03180, LOC_Os11g03730,
LOC_Os11g03750, LOC_Os11g04210, LOC_Os11g04370, LOC_Os11g04690, LOC_Os11g04740, LOC_Os11g04750, LOC_Os11g04850, LOC_Os11g04920, LOC_Os11g04990, LOC_Os11g05070, LOC_Os11g05180, LOC_Os11g05310, LOC_Os11g05460, LOC_Os11g05494, LOC_Os11g05500, LOC_Os11g05556, LOC_Os11g05630, LOC_Os11g05800, LOC_Os11g05810, LOC_Os11g05850, LOC_Os11g05990, LOC_Os11g06040, LOC_Os11g06410, LOC_Os11g06530, LOC_Os11g06540,
LOC_Os11g06950, LOC_Os11g06970, LOC_Os11g07050, LOC_Os11g07370, LOC_Os11g07900, LOC_Os11g08180, LOC_Os11g08210, LOC_Os11g08470, LOC_Os11g08590, LOC_Os11g08610, LOC_Os11g08720, LOC_Os11g08740, LOC_Os11g08880, LOC_Os11g08900, LOC_Os11g08970, LOC_Os11g08980, LOC_Os11g09280, LOC_Os11g09474, LOC_Os11g09700, LOC_Os11g09860, LOC_Os11g09910, LOC_Os11g10100, LOC_Os11g10540, LOC_Os11g10960, LOC_Os11g10990,
LOC_Os11g11500, LOC_Os11g11520, LOC_Os11g11600, LOC_Os11g11850, LOC_Os11g12220, LOC_Os11g12650, LOC_Os11g12874, LOC_Os11g13560, LOC_Os11g13830, LOC_Os11g14000, LOC_Os11g14010, LOC_Os11g14020, LOC_Os11g14030, LOC_Os11g14370, LOC_Os11g14400, LOC_Os11g14560, LOC_Os11g14850, LOC_Os11g14860, LOC_Os11g14950, LOC_Os11g15150, LOC_Os11g15220, LOC_Os11g15580, LOC_Os11g16390, LOC_Os11g16740, LOC_Os11g16810,
LOC_Os11g17810, LOC_Os11g17940, LOC_Os11g18250, LOC_Os11g18520, LOC_Os11g18600, LOC_Os11g18850, LOC_Os11g18970, LOC_Os11g19270, LOC_Os11g19300, LOC_Os11g19400, LOC_Os11g19680, LOC_Os11g19690, LOC_Os11g20040, LOC_Os11g20050, LOC_Os11g20179, LOC_Os11g22090, LOC_Os11g22130, LOC_Os11g22150, LOC_Os11g22440, LOC_Os11g22449, LOC_Os11g22470, LOC_Os11g22500, LOC_Os11g24012, LOC_Os11g25530, LOC_Os11g25880,
LOC_Os11g26030, LOC_Os11g26060, LOC_Os11g26070, LOC_Os11g26080, LOC_Os11g26290, LOC_Os11g27710, LOC_Os11g28210, LOC_Os11g28340, LOC_Os11g28380, LOC_Os11g28480, LOC_Os11g29380, LOC_Os11g29810, LOC_Os11g30570, LOC_Os11g31220, LOC_Os11g31740, LOC_Os11g31880, LOC_Os11g32260, LOC_Os11g32410, LOC_Os11g32470, LOC_Os11g32480, LOC_Os11g33050, LOC_Os11g34020, LOC_Os11g34080, LOC_Os11g34140, LOC_Os11g34150,
LOC_Os11g34230, LOC_Os11g34580, LOC_Os11g34640, LOC_Os11g34690, LOC_Os11g34700, LOC_Os11g34710, LOC_Os11g34720, LOC_Os11g34760, LOC_Os11g34790, LOC_Os11g34840, LOC_Os11g34870, LOC_Os11g35060, LOC_Os11g35070, LOC_Os11g35860, LOC_Os11g36070, LOC_Os11g36260, LOC_Os11g36430, LOC_Os11g36440, LOC_Os11g36570, LOC_Os11g36890, LOC_Os11g37090, LOC_Os11g37100, LOC_Os11g37340, LOC_Os11g37540, LOC_Os11g37560,
LOC_Os11g37770, LOC_Os11g37980, LOC_Os11g38250, LOC_Os11g38260, LOC_Os11g38620, LOC_Os11g38840, LOC_Os11g38900, LOC_Os11g39240, LOC_Os11g39460, LOC_Os11g39890, LOC_Os11g40140, LOC_Os11g40150, LOC_Os11g40300, LOC_Os11g41700, LOC_Os11g42450, LOC_Os11g42790, LOC_Os11g43000, LOC_Os11g43220, LOC_Os11g43330, LOC_Os11g43450, LOC_Os11g43510, LOC_Os11g43600, LOC_Os11g43710, LOC_Os11g43800, LOC_Os11g43950,
LOC_Os11g45220, LOC_Os11g45290, LOC_Os11g45295, LOC_Os11g45520, LOC_Os11g45620, LOC_Os11g45710, LOC_Os11g45940, LOC_Os11g46220, LOC_Os11g46230, LOC_Os11g47442, LOC_Os11g47443, LOC_Os12g01310, LOC_Os12g01600, LOC_Os12g01610, LOC_Os12g01970, LOC_Os12g01980, LOC_Os12g02589, LOC_Os12g02820, LOC_Os12g03470, LOC_Os12g04270, LOC_Os12g04520, LOC_Os12g04530, LOC_Os12g05050, LOC_Os12g05060, LOC_Os12g05110,
LOC_Os12g05410, LOC_Os12g05450, LOC_Os12g05760, LOC_Os12g06020, LOC_Os12g06180, LOC_Os12g06190, LOC_Os12g06270, LOC_Os12g06670, LOC_Os12g06800, LOC_Os12g06980, LOC_Os12g07020, LOC_Os12g07160, LOC_Os12g07180, LOC_Os12g07470, LOC_Os12g07500, LOC_Os12g07690, LOC_Os12g07850, LOC_Os12g07900, LOC_Os12g08025, LOC_Os12g08260, LOC_Os12g08490, LOC_Os12g08740, LOC_Os12g08760, LOC_Os12g09390, LOC_Os12g09570,
LOC_Os12g09580, LOC_Os12g09680, LOC_Os12g10030, LOC_Os12g10320, LOC_Os12g10620, LOC_Os12g10990, LOC_Os12g12350, LOC_Os12g12540, LOC_Os12g12880, LOC_Os12g12950, LOC_Os12g12960, LOC_Os12g13120, LOC_Os12g13140, LOC_Os12g13150, LOC_Os12g13410, LOC_Os12g13500, LOC_Os12g13520, LOC_Os12g13610, LOC_Os12g14070, LOC_Os12g14132, LOC_Os12g14140, LOC_Os12g15130, LOC_Os12g15190, LOC_Os12g15510, LOC_Os12g15600,
LOC_Os12g15610, LOC_Os12g15860, LOC_Os12g16450, LOC_Os12g17010, LOC_Os12g17180, LOC_Os12g17270, LOC_Os12g17680, LOC_Os12g17810, LOC_Os12g18190, LOC_Os12g18470, LOC_Os12g18650, LOC_Os12g18780, LOC_Os12g19330, LOC_Os12g19660, LOC_Os12g19780, LOC_Os12g20260, LOC_Os12g21500, LOC_Os12g21570, LOC_Os12g22030, LOC_Os12g22240, LOC_Os12g22670, LOC_Os12g22850, LOC_Os12g22880, LOC_Os12g23110, LOC_Os12g23530,
LOC_Os12g23690, LOC_Os12g23950, LOC_Os12g23960, LOC_Os12g24040, LOC_Os12g24150, LOC_Os12g25040, LOC_Os12g25480, LOC_Os12g25660, LOC_Os12g25665, LOC_Os12g25680, LOC_Os12g26010, LOC_Os12g26170, LOC_Os12g26570, LOC_Os12g26650, LOC_Os12g26700, LOC_Os12g26760, LOC_Os12g27110, LOC_Os12g27140, LOC_Os12g27335, LOC_Os12g27490, LOC_Os12g27500, LOC_Os12g27550, LOC_Os12g27640, LOC_Os12g28015, LOC_Os12g28500,
LOC_Os12g28720, LOC_Os12g28930, LOC_Os12g29070, LOC_Os12g29080, LOC_Os12g29110, LOC_Os12g29160, LOC_Os12g29300, LOC_Os12g29560, LOC_Os12g29920, LOC_Os12g30200, LOC_Os12g30380, LOC_Os12g31440, LOC_Os12g31450, LOC_Os12g31790, LOC_Os12g31800, LOC_Os12g31860, LOC_Os12g31880, LOC_Os12g32280, LOC_Os12g32284, LOC_Os12g32580, LOC_Os12g32810, LOC_Os12g32910, LOC_Os12g32930, LOC_Os12g32980, LOC_Os12g32986,
LOC_Os12g33500, LOC_Os12g33770, LOC_Os12g34190, LOC_Os12g34240, LOC_Os12g34510, LOC_Os12g34960, LOC_Os12g34970, LOC_Os12g35010, LOC_Os12g35020, LOC_Os12g35080, LOC_Os12g35320, LOC_Os12g35680, LOC_Os12g35700, LOC_Os12g35790, LOC_Os12g36500, LOC_Os12g36760, LOC_Os12g36770, LOC_Os12g36890, LOC_Os12g37610, LOC_Os12g37660, LOC_Os12g37890, LOC_Os12g37920, LOC_Os12g37960, LOC_Os12g37990, LOC_Os12g38100,
LOC_Os12g38440, LOC_Os12g38540, LOC_Os12g38550, LOC_Os12g38560, LOC_Os12g38795, LOC_Os12g39080, LOC_Os12g39090, LOC_Os12g39120, LOC_Os12g39200, LOC_Os12g39320, LOC_Os12g39620, LOC_Os12g39810, LOC_Os12g39820, LOC_Os12g39860, LOC_Os12g40120, LOC_Os12g40180, LOC_Os12g40260, LOC_Os12g40380, LOC_Os12g40450, LOC_Os12g40510, LOC_Os12g40770, LOC_Os12g40830, LOC_Os12g40920, LOC_Os12g41130, LOC_Os12g41180,
LOC_Os12g41190, LOC_Os12g41350, LOC_Os12g41620, LOC_Os12g41715, LOC_Os12g41890, LOC_Os12g41962, LOC_Os12g41990, LOC_Os12g42090, LOC_Os12g42230, LOC_Os12g42570, LOC_Os12g42580, LOC_Os12g42600, LOC_Os12g42650, LOC_Os12g42660, LOC_Os12g42730, LOC_Os12g42840, LOC_Os12g43564, LOC_Os12g43720, LOC_Os12g43790, NINJA1, PP2C68, RPL7A-1

Regulon: LOC_Os01g11550 targets
